Organism: Neolewinella aurantiaca. Proteins placed by automatic annotation (unreviewed entries).

Sub-pathway: D-glycero-alpha-D-manno-heptose 7-phosphate and D-glycero-beta-D-manno-heptose 7-phosphate from sedoheptulose 7-phosphate
Step 1 of 1: D-sedoheptulose-7-phosphate isomerase (EC 5.3.1.28). Genes: gmhA (FUA23_08260, A0A5C7FWC7)
  2 D-sedoheptulose 7-phosphate = D-glycero-alpha-D-manno-heptose 7-phosphate + D-glycero-beta-D-manno-heptose 7-phosphate [RHEA:27489]

Pathway: D-glycero-D-manno-heptose 7-phosphate biosynthesis (carbohydrate biosynthesis) in Neolewinella aurantiaca.
